Naphthalene degradation - Anaeromicropila herbilytica
KEGG pathway ahb00626
Organism: Anaeromicropila herbilytica (Prokaryotes > Bacteria > Clostridia > Anaeromicropila)
Genes are placed on KEGG's reference pathway by orthology. The organism may not use every step.
Class: Metabolism > Xenobiotics biodegradation and metabolism

Reactions
1-Hydroxymethylnaphthalene => 1-Naphthaldehyde. 1-Hydroxymethylnaphthalene + NAD+ <=> 1-Naphthaldehyde + NADH + H+ (R06917, EC 1.1.1.1). Catalysed by S-(hydroxymethyl)glutathione dehydrogenase / alcohol dehydrogenase: bsdtb5_04060; acetaldehyde dehydrogenase / alcohol dehydrogenase: adhE1 (bsdtb5_43090); alcohol dehydrogenase: yiaY (bsdtb5_16030).
(2-Naphthyl)methanol => 2-Naphthaldehyde. (2-Naphthyl)methanol + NAD+ <=> 2-Naphthaldehyde + NADH + H+ (R06927, EC 1.1.1.1). Catalysed by S-(hydroxymethyl)glutathione dehydrogenase / alcohol dehydrogenase: bsdtb5_04060; acetaldehyde dehydrogenase / alcohol dehydrogenase: adhE1; alcohol dehydrogenase: yiaY.
